# Protein modification > lipidation > glycophosphatidylinositol (GPI) anchor addition > GPI transamidase complex > component PIG-S

Organism: Oryza alta
Source: MapMan bin assignment (PLAZA 5.0)

Genes assigned to this bin (2):
- GWHGAZTO006518
- GWHGAZTO058840

Identifier: 18.3.4.2.2
Parent bin: Protein modification > lipidation > glycophosphatidylinositol (GPI) anchor addition > GPI transamidase complex
